# Monobactam biosynthesis - Ornithinimicrobium cryptoxanthini
KEGG pathway ocp00261
Organism: Ornithinimicrobium cryptoxanthini (Prokaryotes > Bacteria > Actinomycetota > Ornithinimicrobium)
Derived from the reference map by orthology, which does not show that the pathway is active here.
Class: Metabolism > Biosynthesis of other secondary metabolites

[Reactions]
* L-Aspartate => 4-Phospho-L-aspartate. ATP + L-Aspartate <=> ADP + 4-Phospho-L-aspartate (R00480, EC 2.7.2.4). Catalysed by aspartate kinase: NF557_12190.
* Pyruvate + L-Aspartate 4-semialdehyde => (2S,4S)-4-Hydroxy-2,3,4,5-tetrahydrodipicolinate. L-Aspartate 4-semialdehyde + Pyruvate <=> (2S,4S)-4-Hydroxy-2,3,4,5-tetrahydrodipicolinate + H2O (R10147, EC 4.3.3.7). Catalysed by 4-hydroxy-tetrahydrodipicolinate synthase: NF557_03450, dapA (NF557_05460).
* (2S,4S)-4-Hydroxy-2,3,4,5-tetrahydrodipicolinate => 2,3,4,5-Tetrahydrodipicolinate. 2,3,4,5-Tetrahydrodipicolinate + NAD+ + H2O <=> (2S,4S)-4-Hydroxy-2,3,4,5-tetrahydrodipicolinate + NADH + H+ (R04198, EC 1.17.1.8). Catalysed by 4-hydroxy-tetrahydrodipicolinate reductase: NF557_05465.
* (2S,4S)-4-Hydroxy-2,3,4,5-tetrahydrodipicolinate => 2,3,4,5-Tetrahydrodipicolinate. 2,3,4,5-Tetrahydrodipicolinate + NADP+ + H2O <=> (2S,4S)-4-Hydroxy-2,3,4,5-tetrahydrodipicolinate + NADPH + H+ (R04199, EC 1.17.1.8). Catalysed by 4-hydroxy-tetrahydrodipicolinate reductase: NF557_05465.

[Other genes on the map]
* NF557_12195: aspartate-semialdehyde dehydrogenase [K00133; EC 1.2.1.11]
